Cell wall organisation > cellulose > cellulose synthase complex (CSC) > CSC components > cellulose synthase (CesA)
Cardamine hirsuta, MapMan bin assignment (PLAZA 5.0)

Identifier: 21.1.1.1.1
Parent bin: Cell wall organisation > cellulose > cellulose synthase complex (CSC) > CSC components

Genes assigned to this bin (10):
- CARHR085440
- CARHR115870
- CARHR179260
- CARHR195790
- CARHR203480
- CARHR208090
- CARHR225630
- CARHR240330
- CARHR247360
- CARHR278730
